TRNA-queuosine biosynthesis in Nitratireductor pacificus pht-3B

Class: tRNA modification. Proteins placed by automatic annotation (unreviewed entries).

Member: preQ1 synthase (EC 1.7.1.13). Genes: queF (NA2_04361, K2LQD8)
  7-aminomethyl-7-carbaguanine + 2 NADP(+) = 7-cyano-7-carbaguanine + 2 NADPH + 3 H(+) [RHEA:13409]
Member: tRNA-guanosine(34) preQ1 transglycosylase (EC 2.4.2.29). Genes: tgt (NA2_17544, K2M960)
  7-aminomethyl-7-carbaguanine + guanosine(34) in tRNA = 7-aminomethyl-7-carbaguanosine(34) in tRNA + guanine [RHEA:24104]
Member: S-adenosylmethionine:tRNA ribosyltransferase-isomerase (EC 2.4.99.17). Genes: queA (NA2_17549, K2M622)
  7-aminomethyl-7-carbaguanosine(34) in tRNA + S-adenosyl-L-methionine = epoxyqueuosine(34) in tRNA + adenine + L-methionine + 2 H(+) [RHEA:32155]
Member: epoxyqueuosine reductase (EC 1.17.99.6). Genes: queG (NA2_20963, K2LGF8)
  epoxyqueuosine(34) in tRNA + AH2 = queuosine(34) in tRNA + A + H2O [RHEA:32159]
